L-homocysteine biosynthesis in Actinomadura geliboluensis

Class: Amino-acid biosynthesis. Proteins placed by automatic annotation (unreviewed entries).

Sub-pathway: L-homocysteine from S-adenosyl-L-homocysteine
Step 1 of 1: adenosylhomocysteinase (EC 3.13.2.1). Genes: ahcY (ETD96_13250, A0A5S4H4T7), ahcY (ETD96_13245, A0A5S4H5G6)
  S-adenosyl-L-homocysteine + H2O = L-homocysteine + adenosine [RHEA:21708]
